IMP biosynthesis via salvage pathway in Enterobius vermicularis

Class: Purine metabolism. Proteins placed by automatic annotation (unreviewed entries).

Sub-pathway: IMP from AMP
Step 1 of 1: AMP deaminase (EC 3.5.4.6). Genes: EVEC_LOCUS3239 (A0A158Q9Y4)
  AMP + H2O + H(+) = IMP + NH4(+) [RHEA:14777]

Sub-pathway: IMP from hypoxanthine
Step 1 of 1: hypoxanthine phosphoribosyltransferase (EC 2.4.2.8). Genes: EVEC_LOCUS2747 (A0A0N4UZI4)
  IMP + diphosphate = hypoxanthine + 5-phospho-alpha-D-ribose 1-diphosphate [RHEA:17973]
